Organism: Drymodes brunneopygia. Proteins placed by automatic annotation (unreviewed entries).

Sub-pathway: S-adenosylmethioninamine from S-adenosyl-L-methionine
Step 1 of 1: adenosylmethionine decarboxylase (EC 4.1.1.50). Genes: Amd1 (DRYBRU_R08116, A0A7L3KFA9)
  S-adenosyl-L-methionine + H(+) = S-adenosyl 3-(methylsulfanyl)propylamine + CO2 [RHEA:15981]

Pathway: S-adenosylmethioninamine biosynthesis (amine and polyamine biosynthesis) in Drymodes brunneopygia.
